Glycine, serine, alanine, and threonine metabolism in Actinomyces oris T14V
Subsystem of AGORA2 Actinomyces oris T14V, a genome-scale metabolic model of Actinomyces oris T14V, version 2.01. It holds 14 reactions and 15 genes.

- L-aspartate + ATP -> 4-Phospho-L-aspartate + ADP in the cytosol. aspartate kinase, irreversible, encoded by Actinomyces_oris_T14V__.RAST.CDS.857.
- L-Aspartate 4-semialdehyde + NADP+ + phosphate <-> 4-Phospho-L-aspartate + H+ + NADPH in the cytosol. aspartate-semialdehyde dehydrogenase (EC 1.2.1.11), encoded by Actinomyces_oris_T14V__.RAST.CDS.856. MetaNetX MNXR832.
- L-homoserine + NAD+ <-> L-Aspartate 4-semialdehyde + H+ + NADH in the cytosol. homoserine dehydrogenase (NADH) (EC 1.1.1.3), encoded by Actinomyces_oris_T14V__.RAST.CDS.1791. MetaNetX MNXR3044.
- L-homoserine + NADP+ <-> L-Aspartate 4-semialdehyde + H+ + NADPH in the cytosol. homoserine dehydrogenase (NADPH) (EC 1.1.1.3), encoded by Actinomyces_oris_T14V__.RAST.CDS.1791. MetaNetX MNXR3045.
- ATP + L-homoserine -> ADP + H+ + O-phosphonato-L-homoserine(2-) in the cytosol. homoserine kinase (EC 2.7.1.39), encoded by Actinomyces_oris_T14V__.RAST.CDS.1792. Rhea 13988; KEGG R01771; MetaNetX MNXR100737.
- H2O + O-phosphonato-L-homoserine(2-) -> phosphate + L-threonine in the cytosol. Threonine Synthase (EC 4.2.3.1), encoded by Actinomyces_oris_T14V__.RAST.CDS.1091. KEGG R01466; MetaNetX MNXR104846.
- L-threonine -> 2-Oxobutanoate + Ammonium in the cytosol. L-Threonine Deaminase (EC 4.3.1.19), encoded by Actinomyces_oris_T14V__.RAST.CDS.1438. KEGG R00996; MetaNetX MNXR104714.
- 3-Phospho-D-glycerate + NAD+ <-> 3-phosphonatooxypyruvate(3-) + H+ + NADH in the cytosol. 3-Phospho-D-glycerateNAD+ 2-oxidoreductase (EC 1.1.1.95), encoded by Actinomyces_oris_T14V__.RAST.CDS.1111. MetaNetX MNXR4184.
- 3-phosphonatooxypyruvate(3-) + L-glutamate -> 2-Oxoglutarate + O-Phospho-L-serine in the cytosol. Phosphoserine Transaminase (EC 2.6.1.52), encoded by Actinomyces_oris_T14V__.RAST.CDS.1110. Rhea 14332; KEGG R04173; MetaNetX MNXR103225.
- H2O + O-Phospho-L-serine -> phosphate + L-serine in the cytosol. Phosphoserine Phosphatase (L-Serine) (EC 3.1.3.3), encoded by Actinomyces_oris_T14V__.RAST.CDS.792 or Actinomyces_oris_T14V__.RAST.CDS.2522. Rhea 21211; KEGG R00582; MetaNetX MNXR103260.
- L-serine + 5,6,7,8-Tetrahydrofolate <-> Glycine + H2O + 5,10-Methylenetetrahydrofolate in the cytosol. Glycine Hydroxymethyltransferase, Reversible (EC 2.1.2.1), encoded by Actinomyces_oris_T14V__.RAST.CDS.260. Rhea 15484; KEGG R00945; MetaNetX MNXR100142.
- Glycine + H+ + Lipoylprotein -> S-Aminomethyldihydrolipoylprotein + CO2 in the cytosol. glycine-cleavage complex (EC 1.4.4.2), encoded by Actinomyces_oris_T14V__.RAST.CDS.69. MetaNetX MNXR55549.
- S-Aminomethyldihydrolipoylprotein + 5,6,7,8-Tetrahydrofolate -> Dihydrolipolprotein + 5,10-Methylenetetrahydrofolate + Ammonium in the cytosol. glycine cleavage complex (EC 2.1.2.10), encoded by Actinomyces_oris_T14V__.RAST.CDS.72 and (Actinomyces_oris_T14V__.RAST.CDS.71 or Actinomyces_oris_T14V__.RAST.CDS.70). MetaNetX MNXR82977.
- Dihydrolipolprotein + NAD+ -> H+ + Lipoylprotein + NADH in the cytosol. glycine-cleavage complex (EC 1.8.1.4), encoded by (Actinomyces_oris_T14V__.RAST.CDS.72 and Actinomyces_oris_T14V__.RAST.CDS.69) or (unknown gene and Actinomyces_oris_T14V__.RAST.CDS.72 and unknown gene). MetaNetX MNXR2572.